Enterobactin biosynthesis in Oleiphilus messinensis

Class: Siderophore biosynthesis. Proteins placed by automatic annotation (unreviewed entries).

Member. Genes: OLMES_2730 (A0A1Y0I972)
  apo-[peptidyl-carrier protein] + CoA = holo-[peptidyl-carrier protein] + adenosine 3',5'-bisphosphate + H(+) [RHEA:46228]
  apo-[aryl-carrier protein] + CoA = holo-[aryl-carrier protein] + adenosine 3',5'-bisphosphate + H(+) [RHEA:48404]
